Pathway: Tyrosine metabolism - Peptoniphilus sp. ING2-D1G
KEGG pathway ped00350
Organism: Peptoniphilus sp. ING2-D1G (Prokaryotes > Bacteria > other Bacillota > Peptoniphilus)
Projected from a reference pathway through KEGG orthologs, so not all of it need apply to this organism.
Class: Metabolism > Amino acid metabolism

Reactions
* L-Tyrosine <=> 3-(4-Hydroxyphenyl)pyruvate. L-Tyrosine + 2-Oxoglutarate <=> 3-(4-Hydroxyphenyl)pyruvate + L-Glutamate (R00734, EC 2.6.1.1, 2.6.1.9). Catalysed by aspartate aminotransferase: ING2D1G_0033; histidinol-phosphate aminotransferase: hisC (ING2D1G_1263).
